MapMan bin: Multi-process regulation > Rop-GTPase regulatory system > guanine nucleotide dissociation inhibitor (RopGDI)
Species: Arabidopsis thaliana
Database: MapMan bin assignment (PLAZA 5.0)
Identifier: 27.4.4
Parent bin: Multi-process regulation > Rop-GTPase regulatory system

Genes assigned to this bin (3):
- AT1G12070 (Immunoglobulin E-set superfamily protein)
- AT1G62450 (Immunoglobulin E-set superfamily protein)
- SCN1 (Immunoglobulin E-set superfamily protein)
